Pathway: Oxidative phosphorylation - Bacteroides cellulosilyticus
KEGG pathway bcel00190
Organism: Bacteroides cellulosilyticus (Prokaryotes > Bacteria > Bacteroidota > Bacteroides)
Genes are placed on KEGG's reference pathway by orthology. The organism may not use every step.
Class: Metabolism > Energy metabolism

## Reactions
Succinate + Quinone => Fumarate + Hydroquinone. Quinone + Succinate <=> Hydroquinone + Fumarate (R02164, EC 1.3.5.1). Catalysed by succinate dehydrogenase flavoprotein subunit: frdA (BcellWH2_03006); succinate dehydrogenase iron-sulfur subunit: frdB (BcellWH2_03005); succinate dehydrogenase cytochrome b subunit: BcellWH2_03007.
Ubiquinone + NADH + H+ => Ubiquinol + NAD+. Ubiquinone + NADH + H+ + 4 H+ <=> Ubiquinol + NAD+ + 4 H+ (R11945, EC 7.1.1.2). Catalysed by NADH-quinone oxidoreductase subunit A: ndhC (BcellWH2_04028); NADH-quinone oxidoreductase subunit B: nqo6 (BcellWH2_04027); NADH-quinone oxidoreductase subunit H: nuoH (BcellWH2_04025); NADH-quinone oxidoreductase subunit I: nuoI (BcellWH2_04024); NADH-quinone oxidoreductase subunit J: nuoJ (BcellWH2_04023); NADH-quinone oxidoreductase subunit K: nuoK (BcellWH2_04022); NADH-quinone oxidoreductase subunit L: nuoL (BcellWH2_04021); NADH-quinone oxidoreductase subunit M: ndhD1 (BcellWH2_04020); NADH-quinone oxidoreductase subunit N: nuoN (BcellWH2_04019); NADH-quinone oxidoreductase subunit C/D: nuoC (BcellWH2_04026).

## Other genes on the map
BcellWH2_05462: NADH dehydrogenase-like protein [K03885; EC 1.6.5.9]
cydA (BcellWH2_00660): Cytochrome bd ubiquinol oxidase subunit 1 [K00425; EC 7.1.1.7]
cydB (BcellWH2_00659): Cytochrome bd-I ubiquinol oxidase subunit 2 [K00426; EC 7.1.1.7]
atpA (BcellWH2_00080): ATP synthase subunit alpha [K02111; EC 7.1.2.2, 7.2.2.1]
atpD (BcellWH2_00087): ATP synthase subunit beta [K02112; EC 7.1.2.2, 7.2.2.1]
atpG (BcellWH2_00079): ATP synthase gamma chain [K02115]
atpH (BcellWH2_00081): ATP synthase subunit delta [K02113]
atpC (BcellWH2_00086): ATP synthase epsilon chain [K02114]
atpB (BcellWH2_00084): ATP synthase subunit a [K02108]
atpF (BcellWH2_00082): ATP synthase subunit b [K02109]
atpE (BcellWH2_00083): ATP synthase subunit c [K02110]
ntpA (BcellWH2_05193): V-type sodium ATPase catalytic subunit [K02117; EC 7.1.2.2, 7.2.2.1]
ntpB (BcellWH2_05194): V-type sodium ATPase subunit [K02118]
BcellWH2_05195: V-type ATP synthase subunit
BcellWH2_05191: V-type ATP synthase subunit E [K02121]
BcellWH2_05196: V-type ATP synthase subunit I [K02123]
ntpK (BcellWH2_05197): V-type sodium ATPase subunit K [K02124]
ppk_1 (BcellWH2_01453): Polyphosphate kinase [K00937; EC 2.7.4.1]
ppk_2 (BcellWH2_05330): Polyphosphate kinase [K00937; EC 2.7.4.1]

## Modules complete in this genome
F-type ATPase, prokaryotes and chloroplasts (M00157)
